EMBL GEMs Streptococcus halotolerans HTS9: Cofactor and Prosthetic Group Biosynthesis
Organism: Streptococcus halotolerans HTS9
75 reactions and 51 genes.
The model file names no subsystems; reactions are grouped by the subsystem or pathway that their identifiers have in BiGG, VMH, KEGG or MetaCyc, so a group may be only a fragment of its pathway.

reaction | equation | compartment | EC | gene rule | PMID
4-aminobenzoate synthase | 4-amino-4-deoxychorismate => 4-Aminobenzoate + H+ + Pyruvate | cytosol | 4.1.3.38 | WP_062712553.1 | -
Dihydropteroate synthase | 4-Aminobenzoate + 6-hydroxymethyl-dihydropterin pyrophosphate => Dihydropteroate + Diphosphate | cytosol | 2.5.1.15 | WP_062708200.1 | -
Dihydrofolate synthase | ATP + Dihydropteroate + L-Glutamate => ADP + 7,8-Dihydrofolate + H+ + Phosphate | cytosol | 6.3.2.17 | WP_062712367.1 | -
Dihydrofolate reductase | 7,8-Dihydrofolate + H+ + Nicotinamide adenine dinucleotide phosphate - reduced <=> Nicotinamide adenine dinucleotide phosphate + 5,6,7,8-Tetrahydrofolate | cytosol | 1.5.1.3 | WP_062708090.1 | -
Biotin synthase | Dethiobiotin + 2 Sulfur <=> Biotin + Hydrogen sulfide | cytosol | 2.8.1.6 | - | -
2,3-dihydroxybenzoylserine hydrolase | 2,3-dihydroxybenzoylserine + H2O => 2,3-Dihydroxybenzoate + L-Serine | cytosol | - | - | -
2,3-dihydroxybenzoate adenylate synthase | 2,3-Dihydroxybenzoate + ATP + H+ => (2,3-Dihydroxybenzoyl)adenylate + Diphosphate | cytosol | 2.7.7.58 | - | -
Enterochelin synthase | 3 (2,3-Dihydroxybenzoyl)adenylate + 3 L-seryl-AMP => 6 AMP + Enterochelin + 6 H+ | cytosol | - | - | -
(L-seryl)adenylate synthase | ATP + H+ + L-Serine <=> Diphosphate + L-seryl-AMP | cytosol | - | - | -
Erythrose 4-phosphate dehydrogenase | D-Erythrose 4-phosphate + H2O + Nicotinamide adenine dinucleotide <=> 4-Phospho-D-erythronate + 2 H+ + Nicotinamide adenine dinucleotide - reduced | cytosol | 1.2.1.72 | - | -
Erythronate 4-phosphate (4per) dehydrogenase | 4-Phospho-D-erythronate + Nicotinamide adenine dinucleotide <=> H+ + Nicotinamide adenine dinucleotide - reduced + 2-Oxo-3-hydroxy-4-phosphobutanoate | cytosol | 1.1.1.290 | WP_062707439.1 | -
O-Phospho-4-hydroxy-L-threonine:2-oxoglutarate aminotransferase | L-Glutamate + 2-Oxo-3-hydroxy-4-phosphobutanoate <=> 2-Oxoglutarate + O-Phospho-4-hydroxy-L-threonine | cytosol | 2.6.1.52 | WP_062709492.1 | -
4-Hydroxy-L-threonine synthase | H2O + O-Phospho-4-hydroxy-L-threonine => 4-Hydroxy-L-threonine + Phosphate | cytosol | 4.2.3.1 | WP_062710687.1 | -
4-Hydroxy-L-threonine kinase | 4-Hydroxy-L-threonine + ATP => ADP + H+ + O-Phospho-4-hydroxy-L-threonine | cytosol | 2.7.1 | - | -
Flavin reductase | H+ + Nicotinamide adenine dinucleotide phosphate - reduced + Riboflavin => Nicotinamide adenine dinucleotide phosphate + Reduced riboflavin | cytosol | 1.5.1.41 | WP_062707576.1 | -
Flavin reductase (NAD) | H+ + Nicotinamide adenine dinucleotide - reduced + Riboflavin => Nicotinamide adenine dinucleotide + Reduced riboflavin | cytosol | 1.5.1.41 | WP_062707576.1 | -
Glutathione oxidoreductase | Oxidized glutathione + H+ + Nicotinamide adenine dinucleotide phosphate - reduced <=> 2 Reduced glutathione + Nicotinamide adenine dinucleotide phosphate | cytosol | 1.8.1.7 | WP_062709050.1 | -
GTP cyclohydrolase I | GTP + H2O => 2-Amino-4-hydroxy-6-(erythro-1,2,3-trihydroxypropyl)dihydropteridine triphosphate + Formate + H+ | cytosol | 3.5.4.16 | WP_062708197.1 | -
Dihydroneopterin triphosphate pyrophosphatase | 2-Amino-4-hydroxy-6-(erythro-1,2,3-trihydroxypropyl)dihydropteridine triphosphate + H2O => Dihydroneopterin monophosphate + H+ + Diphosphate | cytosol | 3.6.1.67 | WP_062708957.1 or WP_062709656.1 or WP_062710963.1 or WP_062711870.1 | -
Dihydroneopterin monophosphate dephosphorylase | Dihydroneopterin monophosphate + H2O => Dihydroneopterin + Phosphate | cytosol | 3.6.1.- | WP_062708957.1 or WP_062711870.1 | -
Dihydroneopterin aldolase reversible | Dihydroneopterin <=> 6-hydroxymethyl dihydropterin + Glycolaldehyde | cytosol | 4.1.2.25 | WP_062708203.1 or WP_062711844.1 | -
6-hydroxymethyl-dihydropterin pyrophosphokinase | 6-hydroxymethyl dihydropterin + ATP => 6-hydroxymethyl-dihydropterin pyrophosphate + AMP + H+ | cytosol | 2.7.6.3 | WP_062708206.1 | -
GTP diphosphokinase | ATP + GTP => AMP + Guanosine 3'-diphosphate 5'-triphosphate + H+ | cytosol | 2.7.6.5 | WP_062708372.1 or WP_062711255.1 | -
Guanosine-5'-triphosphate,3'-diphosphate diphosphatase | Guanosine 3'-diphosphate 5'-triphosphate + H2O => H+ + Phosphate + Guanosine 3',5'-bis(diphosphate) | cytosol | 3.6.1.40 | - | -
Guanosine-3',5'-bis(diphosphate) 3'-diphosphatase | H2O + Guanosine 3',5'-bis(diphosphate) => GDP + Diphosphate | cytosol | 3.1.7.2 | - | -
Hydroxyethylthiazole kinase | 4-Methyl-5-(2-hydroxyethyl)-thiazole + ATP => 4-Methyl-5-(2-phosphoethyl)-thiazole + ADP + H+ | cytosol | 2.7.1.50 | - | -
Thiamine-phosphate diphosphorylase | 2-Methyl-4-amino-5-hydroxymethylpyrimidine diphosphate + 4-Methyl-5-(2-phosphoethyl)-thiazole + H+ => Diphosphate + Thiamin monophosphate | cytosol | 2.5.1.3 | WP_062711416.1 | -
Thiamine-phosphate kinase | ATP + Thiamin monophosphate => ADP + Thiamine diphosphate | cytosol | 2.7.4.16 | - | -
Acidphosphatase | 2 H2O + Thiamine diphosphate => H+ + 2 Phosphate + Thiamin | cytosol | 3.1.3.2 | - | -
Hydroxymethylpyrimidine kinase (ATP) | 4-Amino-5-hydroxymethyl-2-methylpyrimidine + ATP => 4-Amino-2-methyl-5-phosphomethylpyrimidine + ADP + H+ | cytosol | 2.7.1.49 | WP_062711416.1 | -
Phosphomethylpyrimidine kinase | 4-Amino-2-methyl-5-phosphomethylpyrimidine + ATP => 2-Methyl-4-amino-5-hydroxymethylpyrimidine diphosphate + ADP | cytosol | 2.7.4.7 | WP_062711416.1 | -
2-Methyl-4-amino-5-hydroxymethylpyrimidine diphosphatase | 2-Methyl-4-amino-5-hydroxymethylpyrimidine diphosphate + H2O => 4-Amino-2-methyl-5-phosphomethylpyrimidine + H+ + Phosphate | cytosol | - | WP_062707358.1 or WP_062708016.1 or WP_062711802.1 | -
Isopentenyl-diphosphate D-isomerase | Isopentenyl diphosphate <=> Dimethylallyl diphosphate | cytosol | 5.3.3.2 | WP_062707848.1 or WP_062708078.1 | -
Dimethylallyltranstransferase | Dimethylallyl diphosphate + Isopentenyl diphosphate => Geranyl diphosphate + Diphosphate | cytosol | 2.5.1.1 | WP_062709621.1 | -
Geranyltranstransferase | Geranyl diphosphate + Isopentenyl diphosphate => Farnesyl diphosphate + Diphosphate | cytosol | 2.5.1.10 | WP_062709621.1 | -
Octaprenyl pyrophosphate synthase | Farnesyl diphosphate + 5 Isopentenyl diphosphate => All-trans-Octaprenyl diphosphate + 5 Diphosphate | cytosol | 2.5.1.90 | - | -
1,4-dihydroxy-2-naphthoate octaprenyltransferase | 1,4-Dihydroxy-2-naphthoate + All-trans-Octaprenyl diphosphate => 2-Demethylmenaquinone 8 + CO2 + H+ + Diphosphate | cytosol | - | WP_062708254.1 | -
Undecaprenyl diphosphate synthase | Farnesyl diphosphate + 8 Isopentenyl diphosphate => 8 Diphosphate + Undecaprenyl diphosphate | cytosol | 2.5.1, 2.5.1.31, 2.5.1. | WP_062710333.1 | -
NAD diphosphatase | H2O + Nicotinamide adenine dinucleotide => AMP + 2 H+ + NMN | cytosol | 3.6.1.9 | WP_062709318.1 | -
Nicotinamide-nucleotide adenylyltransferase | ATP + H+ + NMN => Nicotinamide adenine dinucleotide + Diphosphate | cytosol | 2.7.7.18 | WP_062709951.1 | -
NAD kinase | ATP + Nicotinamide adenine dinucleotide => ADP + H+ + Nicotinamide adenine dinucleotide phosphate | cytosol | 2.7.1.23 | WP_062708377.1 | -
NADP phosphatase | H2O + Nicotinamide adenine dinucleotide phosphate => Nicotinamide adenine dinucleotide + Phosphate | cytosol | 3.1.3.- | - | -
NAD synthase (nh3) | ATP + Deamino-NAD+ + Ammonium => AMP + H+ + Nicotinamide adenine dinucleotide + Diphosphate | cytosol | 6.3.1.5 | WP_062710961.1 or WP_062711890.1 | -
Nicotinamidase | H2O + Nicotinamide => Nicotinate + Ammonium | cytosol | 3.5.1.19 | - | -
Naphthoate synthase | O-Succinylbenzoyl-CoA => Coenzyme A + 1,4-Dihydroxy-2-naphthoate | cytosol | 4.1.3.36 | - | -
Octanoate non-lipoylated apo domain ligase | ATP + H+ + Octanoate (n-C8:0) => AMP + Octanoate (protein bound) + Diphosphate | cytosol | - | WP_062711332.1 | -
Lipoate synthase | [4Fe-4S] iron-sulfur cluster + 2 S-Adenosyl-L-methionine + H+ + Nicotinamide adenine dinucleotide + Octanoate (protein bound) => [2Fe-2S] iron-sulfur cluster + 2 5'-Deoxyadenosine + 2 Fe2+ + Lipoate (protein bound) + 2 L-Methionine + Nicotinamide adenine dinucleotide - reduced | cytosol | - | - | -
Biotin synthase | [2Fe-2S] iron-sulfur cluster + S-Adenosyl-L-methionine + Dethiobiotin => [2Fe-1S] desulfurated iron-sulfur cluster + Biotin + 5'-Deoxyadenosine + H+ + L-Methionine | cytosol | - | - | -
ISC [2Fe-2S] regeneration | [2Fe-1S] desulfurated iron-sulfur cluster + IscS with bound sulfur + IscU scaffold protein => 4 H+ + IscS sulfur acceptor protein + IscU with bound [2Fe-2S] cluster | cytosol | - | WP_062709044.1 and WP_062710266.1 | -
ISC Cysteine desulfuration | L-Cysteine + IscS sulfur acceptor protein => L-Alanine + IscS with bound sulfur | cytosol | - | WP_062708363.1 or WP_062709044.1 | -
Alanine transaminase | L-Alanine + Pyridoxal 5'-phosphate => Pyridoxamine 5'-phosphate + Pyruvate | cytosol | - | WP_062708527.1 | -
Hypothetical enyme | H2O + Pyridoxamine 5'-phosphate => Phosphate + Pyridoxamine | cytosol | 3.1.3.74 | WP_062709029.1 | -
Pyridoxamine 5'-phosphate oxidase | H2O + O2 + Pyridoxamine 5'-phosphate => Hydrogen peroxide + Ammonium + Pyridoxal 5'-phosphate | cytosol | 1.4.3.5 | - | -
D-alanine transaminase | D-Alanine + Pyridoxal 5'-phosphate => Pyridoxamine 5'-phosphate + Pyruvate | cytosol | - | WP_062708527.1 | -
Pyridoxal 5-phosphate phosphatase | H2O + Pyridoxal 5'-phosphate => Phosphate + Pyridoxal | cytosol | 3.1.3.74 | WP_062708016.1 or WP_062709029.1 or WP_062710570.1 or WP_062711802.1 or WP_062712001.1 | -
Pyridoxal kinase | ATP + Pyridoxal => ADP + H+ + Pyridoxal 5'-phosphate | cytosol | 2.7.1.35 | - | -
ISC [2Fe-2S] Synthesis II | Flavin adenine dinucleotide reduced + 2 Fe2+ + 2 IscS with bound sulfur + IscU with bound [2Fe-2S] cluster => Flavin adenine dinucleotide oxidized + 6 H+ + 2 IscS sulfur acceptor protein + IscU with two bound [2Fe-2S] clusters | cytosol | - | WP_062709044.1 and WP_062710266.1 | -
ISC [4Fe-4S] Reduction | Flavin adenine dinucleotide reduced + 2 H+ + IscU with two bound [2Fe-2S] clusters => Flavin adenine dinucleotide oxidized + IscU with bound [4Fe-4S] cluster | cytosol | - | WP_062709044.1 and WP_062710266.1 | -
ISC [4Fe-4S] Transfer | 4 H+ + IscU with bound [4Fe-4S] cluster => [4Fe-4S] iron-sulfur cluster + IscU scaffold protein | cytosol | - | WP_062709044.1 and WP_062710266.1 | -
Iron-sulfur cluster damage (peroxide, spontaneous) | 2 [4Fe-4S] iron-sulfur cluster + 2 H+ + Hydrogen peroxide => 2 [3Fe-4S] damaged iron-sulfur cluster + 2 Fe3+ + 2 H2O | cytosol | - | none (spontaneous) | -
Iron-sulfur cluster repair | [3Fe-4S] damaged iron-sulfur cluster + Fe2+ => [4Fe-4S] iron-sulfur cluster | cytosol | - | - | -
Fe(III) reduction | Flavin adenine dinucleotide reduced + 2 Fe3+ => Flavin adenine dinucleotide oxidized + 2 Fe2+ + 2 H+ | cytosol | - | - | -
ISC [2Fe-2S] Transfer | 4 H+ + IscU with bound [2Fe-2S] cluster => [2Fe-2S] iron-sulfur cluster + IscU scaffold protein | cytosol | - | WP_062709044.1 and WP_062710266.1 | -
5'-deoxyadenosine nuclosidase | 5'-Deoxyadenosine + H2O => 5'-deoxyribose + Adenine | cytosol | - | WP_062709785.1 | -
Pantothenate kinase | ATP + (R)-Pantothenate => D-4'-Phosphopantothenate + ADP + H+ | cytosol | 2.7.1.33 | WP_062707679.1 or WP_062708477.1 | -
Phosphopantothenate-cysteine ligase | D-4'-Phosphopantothenate + CTP + L-Cysteine => N-((R)-4-Phosphopantothenoyl)-L-cysteine + CMP + H+ + Diphosphate | cytosol | 6.3.2.5 | WP_062708554.1 or WP_062708557.1 | -
Phosphopantothenoylcysteine decarboxylase | N-((R)-4-Phosphopantothenoyl)-L-cysteine + H+ => CO2 + Pantetheine 4'-phosphate | cytosol | 4.1.1.36 | WP_062708554.1 or WP_062708557.1 | -
Pantetheine-phosphate adenylyltransferase | ATP + H+ + Pantetheine 4'-phosphate => Dephospho-CoA + Diphosphate | cytosol | 2.7.7.3 | WP_062709471.1 | -
Dephospho-CoA kinase | ATP + Dephospho-CoA => ADP + Coenzyme A + H+ | cytosol | 2.7.1.24 | WP_062707516.1 | -
Riboflavin kinase | ATP + Riboflavin => ADP + FMN + H+ | cytosol | 2.7.1.26 | WP_062708436.1 | -
FMN adenylyltransferase | ATP + FMN + H+ => Flavin adenine dinucleotide oxidized + Diphosphate | cytosol | 2.7.7.2 | WP_062708436.1 | -
FMN reductase | FMN + H+ + Nicotinamide adenine dinucleotide - reduced => Reduced FMN + Nicotinamide adenine dinucleotide | cytosol | 1.5.1.42 | WP_062708034.1 or WP_099091454.1 | -
FMN reductase | FMN + H+ + Nicotinamide adenine dinucleotide phosphate - reduced => Reduced FMN + Nicotinamide adenine dinucleotide phosphate | cytosol | 1.5.1.39 | WP_062708034.1 | -
Pyridoxine 5-phosphate phosphatase | H2O + Pyridoxine 5'-phosphate => Phosphate + Pyridoxine | cytosol | 3.1.3.74 | WP_062709029.1 or WP_062710570.1 | -
Pyridoxine kinase | ATP + Pyridoxine => ADP + H+ + Pyridoxine 5'-phosphate | cytosol | 2.7.1.35 | - | -

Genes: WP_062707358.1, WP_062708016.1, WP_062711802.1, WP_062710687.1, WP_062709785.1, WP_062712553.1, WP_062708527.1, WP_062708090.1, WP_062712367.1, WP_062708254.1, WP_062708203.1, WP_062711844.1, WP_062708200.1, WP_062709621.1, WP_062708957.1, WP_062711870.1, WP_062709656.1, WP_062710963.1, WP_062707516.1, WP_062707576.1, WP_062708436.1, WP_062708034.1, WP_099091454.1, WP_062709050.1, WP_062708197.1, WP_062708372.1, WP_062711255.1, WP_062711416.1, WP_062708206.1, WP_062709029.1, WP_062709044.1, WP_062710266.1, WP_062708363.1, WP_062707848.1, WP_062708078.1, WP_062709318.1, WP_062708377.1, WP_062710961.1, WP_062711890.1, WP_062709951.1, WP_062711332.1, WP_062709492.1, WP_062710570.1, WP_062707439.1, WP_062707679.1, WP_062708477.1, WP_062708554.1, WP_062708557.1, WP_062709471.1, WP_062712001.1, WP_062710333.1